Organism: Zea mays
Source: MapMan bin assignment (PLAZA 5.0)

Genes assigned to this bin (1):
- LOC100279886 (Protein NETWORKED 3A)

MapMan bin: Cytoskeleton organisation > endoplasmic reticulum-cytoskeleton-plasma membrane interface > actin-binding protein (NET3)
Identifier: 20.7.2
Parent bin: Cytoskeleton organisation > endoplasmic reticulum-cytoskeleton-plasma membrane interface
